Organism: Planobispora rosea. Proteins placed by automatic annotation (unreviewed entries).

Sub-pathway: 5-aminolevulinate from L-glutamyl-tRNA(Glu)
Step 1 of 2: glutamyl-tRNA reductase (EC 1.2.1.70). Genes: hemA (Pro02_26680, A0A8J3WCJ9)
  (S)-4-amino-5-oxopentanoate + tRNA(Glu) + NADP(+) = L-glutamyl-tRNA(Glu) + NADPH + H(+) [RHEA:12344]
Step 2 of 2: glutamate-1-semialdehyde 2,1-aminomutase (EC 5.4.3.8). Genes: hemL_1 (Pro02_26630, A0A8J3RZR6)
  (S)-4-amino-5-oxopentanoate = 5-aminolevulinate [RHEA:14265]

Sub-pathway: coproporphyrinogen-III from 5-aminolevulinate
Step 1 of 4: porphobilinogen synthase (EC 4.2.1.24). Genes: hemB (Pro02_26650, A0A8J3WCW8)
  2 5-aminolevulinate = porphobilinogen + 2 H2O + H(+) [RHEA:24064]
Step 4 of 4: uroporphyrinogen decarboxylase (EC 4.1.1.37). Genes: hemE (Pro02_14330, A0A8J3RXB4)
  uroporphyrinogen III + 4 H(+) = coproporphyrinogen III + 4 CO2 [RHEA:19865]

Pathway: protoporphyrin-IX biosynthesis (porphyrin-containing compound metabolism) in Planobispora rosea.
